# Mannose type O-glycan biosynthesis - Brevibacterium spongiae
KEGG pathway bspo00515
Organism: Brevibacterium spongiae (Prokaryotes > Bacteria > Actinomycetota > Brevibacterium)
Derived from the reference map by orthology, which does not show that the pathway is active here.
Class: Metabolism > Glycan biosynthesis and metabolism

Biosynthesis of mammalian O-mannosyl glycans is initiated by the transfer of mannose from mannose-P-Dol to serine or threonine residue, followed by extensions with N-acetylglucosamine (GlcNAc) and galactose (Gal) to generate core M1, M2 and M3 glycans. Core M1 and M2 glycans can then be further attached by fucose residues, sialic acid terminals and sulfatded glucuroinc acid terminals. Core M3 glycan is involved in the synthesis of alpha-dystroglycan, a heavily glycosylated protein found in muscle and brain tissues. Core M3 glycan contains a tandem repeat of ribitol 5-phosphate (Rbo5P) and -alpha3-GlcA-beta3-Xyl- repeating structures. Defects of genes encoding core glycans and modified core M3 glycans are associated with various congenital diseases, such as muscular dystrophies caused by reduced O-mannosylation of alpha-dystroglycan in skeletal muscles.

Reactions:
  Dolichyl phosphate D-mannose + [Protein]-L-serine => (Man)1 (Ser/Thr)1. Dolichyl phosphate D-mannose + [Protein]-L-serine <=> Dolichyl phosphate + G13027 (R07620, EC 2.4.1.109). Catalysed by dolichyl-phosphate-mannose-protein mannosyltransferase: L1F31_13965.

Compounds on the reference map, across all species:
CTP; CDP-ribitol; D-Ribitol 5-phosphate; [Protein]-L-serine; Dolichyl phosphate D-mannose; (GlcNAc)1 (Man)1 (Ser/Thr)1; (Man)1 (Ser/Thr)1; (GlcNAc)2 (Man)1 (Ser/Thr)1; (Gal)1 (GlcA)1 (GlcNAc)1 (Man)1 (Ser/Thr)1; (Gal)2 (GlcA)1 (GlcNAc)2 (Man)1 (Ser/Thr)1; O-Mannose core M1; (Gal)1 (GlcNAc)1 (Man)1 (Neu5Ac)1 (Ser/Thr)1; O-Mannose core M2; (GlcNAc)1 (Man)1 (Ser/Thr)1; (Gal)1 (GlcA)1 (GlcNAc)1 (Man)1 (S)1 (Ser/Thr)1; (Gal)2 (GlcA)1 (GlcNAc)2 (Man)1 (S)1 (Ser/Thr)1; (Gal)2 (GlcNAc)2 (Man)1 (Neu5Ac)2 (Ser/Thr)1; O-mannose core M3; Phospho-core M3; (GalNAc)1 (GlcNAc)1 (Man)1 (Rib-ol)1 (P)2 (Ser/Thr)1; (GalNAc)1 (GlcNAc)1 (Man)1 (Rib-ol)2 (P)3 (Ser/Thr)1; (GalNAc)1 (GlcNAc)1 (Man)1 (Rib-ol)2 (Xyl)1 (P)3 (Ser/Thr)1; (GalNAc)1 (GlcA)1 (GlcNAc)1 (Man)1 (Rib-ol)2 (Xyl)1 (P)3 (Ser/Thr)1; (GalNAc)1 (GlcA)1 (GlcNAc)1 (Man)1 (Rib-ol)2 (Xyl)2 (P)3 (Ser/Thr)1; (GalNAc)1 (GlcA)2 (GlcNAc)1 (Man)1 (Rib-ol)2 (Xyl)2 (P)3 (Ser/Thr)1; (GalNAc)1 (GlcA)2 (GlcNAc)1 (Man)1 (Rib-ol)2 (Xyl)2 (*)1 (P)3 (Ser/Thr)1; (Gal)1 (GlcNAc)1 (LFuc)1 (Man)1 (Ser/Thr)1
